Organism: Lonicera japonica
Source: MapMan bin assignment (PLAZA 5.0)

Genes assigned to this bin (2):
- Lj6C283G4
- Lju470A2T32

MapMan bin: Amino acid metabolism > biosynthesis > aspartate family > aspartate-derived amino acids > lysine > hydroxy-tetrahydrodihydrodipicolinate reductase
Identifier: 4.1.2.2.3.2
Parent bin: Amino acid metabolism > biosynthesis > aspartate family > aspartate-derived amino acids > lysine
